Organism: Tichodroma muraria. Proteins placed by automatic annotation (unreviewed entries).

Other members. Genes: Cyp17a1 (TICMUR_R10337, A0A850YWD3)

Pathway: steroid biosynthesis (lipid metabolism) in Tichodroma muraria.
